Organism: Halomonas aestuarii. Proteins placed by automatic annotation (unreviewed entries).

Sub-pathway: UDP from UMP (UMPK route)
Step 1 of 1: UMP kinase (EC 2.7.4.22). Genes: pyrH (BOX17_09950, A0A1J0VGT1)
  UMP + ATP = UDP + ADP [RHEA:24400]

Sub-pathway: CTP from UDP
Step 2 of 2: CTP synthase (glutamine hydrolyzing) (EC 6.3.4.2). Genes: pyrG (BOX17_10210, A0A1J0VGY4)
  UTP + L-glutamine + ATP + H2O = CTP + L-glutamate + ADP + phosphate + 2 H(+) [RHEA:26426]
  L-glutamine + H2O = L-glutamate + NH4(+) [RHEA:15889]
  UTP + NH4(+) + ATP = CTP + ADP + phosphate + 2 H(+) [RHEA:16597]

Pathway: CTP biosynthesis via de novo pathway (pyrimidine metabolism) in Halomonas aestuarii.
